One subsystem of EMBL GEMs Salegentibacter flavus DSM 17794, a genome-scale metabolic model of Salegentibacter flavus DSM 17794: 14 reactions and 14 genes.
The model file names no subsystems; reactions are grouped by the subsystem or pathway that their identifiers have in BiGG, VMH, KEGG or MetaCyc, so a group may be only a fragment of its pathway.

- ATP + Alpha-D-Ribose 5-phosphate ⇌ AMP + H+ + 5-Phospho-alpha-D-ribose 1-diphosphate in the cytosol. Phosphoribosylpyrophosphate synthetase (EC 2.7.6.1), encoded by WP_093404401.1 or WP_093410443.1.
- ATP + 5-Phospho-alpha-D-ribose 1-diphosphate → Diphosphate + 1-(5-Phosphoribosyl)-ATP in the cytosol. ATP phosphoribosyltransferase (EC 2.4.2.17), encoded by WP_093411043.1.
- H2O + 1-(5-Phosphoribosyl)-ATP → H+ + Diphosphate + 1-(5-Phosphoribosyl)-AMP in the cytosol. Phosphoribosyl-ATP pyrophosphatase (EC 3.6.1.31), encoded by WP_093411045.1 or WP_093411054.1.
- H2O + 1-(5-Phosphoribosyl)-AMP → 1-(5-Phosphoribosyl)-5-[(5-phosphoribosylamino)methylideneamino]imidazole-4-carboxamide in the cytosol. Phosphoribosyl-AMP cyclohydrolase (EC 3.5.4.19), encoded by WP_093411045.1 or WP_093411054.1.
- 1-(5-Phosphoribosyl)-5-[(5-phosphoribosylamino)methylideneamino]imidazole-4-carboxamide ⇌ 5-[(5-phospho-1-deoxyribulos-1-ylamino)methylideneamino]-1-(5-phosphoribosyl)imidazole-4-carboxamide in the cytosol. 1-(5-phosphoribosyl)-5-[(5-phosphoribosylamino)methylideneamino)imidazole-4-carboxamide isomerase (EC 5.3.1.16), encoded by WP_093411051.1.
- L-Glutamine + 5-[(5-phospho-1-deoxyribulos-1-ylamino)methylideneamino]-1-(5-phosphoribosyl)imidazole-4-carboxamide → 5-Amino-1-(5-Phospho-D-ribosyl)imidazole-4-carboxamide + D-erythro-1-(Imidazol-4-yl)glycerol 3-phosphate + L-Glutamate + H+ in the cytosol. Imidazole-glycerol-3-phosphate synthase (EC 4.1.3.-), encoded by WP_093411052.1.
- D-erythro-1-(Imidazol-4-yl)glycerol 3-phosphate → H2O + 3-(Imidazol-4-yl)-2-oxopropyl phosphate in the cytosol. Imidazoleglycerol-phosphate dehydratase (EC 4.2.1.19), encoded by WP_093411048.1.
- L-Glutamate + 3-(Imidazol-4-yl)-2-oxopropyl phosphate → 2-Oxoglutarate + L-Histidinol phosphate in the cytosol. Histidinol-phosphate transaminase (EC 2.6.1.9), encoded by WP_093411046.1.
- H2O + L-Histidinol phosphate → L-Histidinol + Phosphate in the cytosol. Histidinol-phosphatase (EC 3.1.3.15), encoded by WP_093411048.1.
- H2O + L-Histidinol + 2 NAD+ → 3 H+ + L-Histidine + 2 NADH in the cytosol. Histidinol dehydrogenase (EC 1.1.1.23), encoded by WP_093411045.1.
- L-Histidine → Ammonium + Urocanate in the cytosol. Histidase r (EC 4.3.1.3), encoded by WP_093406933.1.
- H2O + Urocanate → 4-Imidazolone-5-propanoate in the cytosol. Urocanase (EC 4.2.1.49), encoded by WP_093409503.1.
- H2O + 4-Imidazolone-5-propanoate → H+ + N-Formimidoyl-L-glutamate in the cytosol. Imidazolonepropionase (EC 3.5.2.7), encoded by WP_093409668.1.
- H+ + H2O + N-Formimidoyl-L-glutamate → L-Glutamate + Formamide in the cytosol. Formimidoylglutamase (EC 3.5.3.8), encoded by WP_093407848.1 or WP_093409670.1.

Genes: WP_093411043.1, WP_093407848.1, WP_093409670.1, WP_093406933.1, WP_093411045.1, WP_093411048.1, WP_093411046.1, WP_093411052.1, WP_093409668.1, WP_093411054.1, WP_093411051.1, WP_093404401.1, WP_093410443.1, WP_093409503.1

Subsystem: Histidine metabolism